Pentose phosphate pathway in Allosphingosinicella deserti

Class: Carbohydrate degradation. Proteins placed by automatic annotation (unreviewed entries).

Sub-pathway: D-ribose 5-phosphate from D-ribulose 5-phosphate (non-oxidative stage)
Step 1 of 1: ribose-5-phosphate isomerase (EC 5.3.1.6). Genes: rpiA (C7I55_17985, A0A2P7QK85)
  aldehydo-D-ribose 5-phosphate = D-ribulose 5-phosphate [RHEA:14657]

Sub-pathway: D-glyceraldehyde 3-phosphate and beta-D-fructose 6-phosphate from D-ribose 5-phosphate and D-xylulose 5-phosphate (non-oxidative stage)
Step 2 of 3: transaldolase (EC 2.2.1.2). Genes: fsa (C7I55_04205, A0A2P7R014)
  D-sedoheptulose 7-phosphate + D-glyceraldehyde 3-phosphate = D-erythrose 4-phosphate + beta-D-fructose 6-phosphate [RHEA:17053]

Sub-pathway: D-ribulose 5-phosphate from D-glucose 6-phosphate (oxidative stage)
Step 1 of 3: glucose-6-phosphate dehydrogenase (NADP(+)) (EC 1.1.1.49); glucose-6-phosphate dehydrogenase [NAD(P)(+)] (EC 1.1.1.363). Genes: zwf (C7I55_20630, A0A2P7QJF0)
  D-glucose 6-phosphate + NADP(+) = 6-phospho-D-glucono-1,5-lactone + NADPH + H(+) [RHEA:15841]
Step 2 of 3: 6-phosphogluconolactonase (EC 3.1.1.31). Genes: pgl (C7I55_12095, A0A2P7QN23)
  6-phospho-D-glucono-1,5-lactone + H2O = 6-phospho-D-gluconate + H(+) [RHEA:12556]

Not placed at a step:
Other members. Genes: gnd (C7I55_17980, A0A2P7QK86)
